Nutrient uptake > nitrogen assimilation > aspartate aminotransferase
Oryza sativa ssp. japonica, MapMan bin assignment (PLAZA 5.0)

Identifier: 25.1.6
Parent bin: Nutrient uptake > nitrogen assimilation

Genes assigned to this bin (4):
- LOC4325621 (aspartate aminotransferase, cytoplasmic-like)
- LOC4341252 (aspartate aminotransferase, mitochondrial)
- LOC4331017 (aspartate aminotransferase, chloroplastic)
- LOC4328828 (aspartate aminotransferase, mitochondrial)
